# Carbon fixation in photosynthetic organisms - Pollutimonas thiosulfatoxidans
KEGG pathway pus00710
Organism: Pollutimonas thiosulfatoxidans (Prokaryotes > Bacteria > Betaproteobacteria > Pollutimonas)
Genes are placed on KEGG's reference pathway by orthology. The organism may not use every step.
Only part of this genome's gene assignments is listed here.
Class: Metabolism > Energy metabolism

[Reactions]
  3-Phospho-D-glycerate => 3-Phospho-D-glyceroyl phosphate. ATP + 3-Phospho-D-glycerate <=> ADP + 3-Phospho-D-glyceroyl phosphate (R01512, EC 2.7.2.3). Catalysed by phosphoglycerate kinase: pgk (CKA81_00970).
  3-Phospho-D-glyceroyl phosphate => D-Glyceraldehyde 3-phosphate. D-Glyceraldehyde 3-phosphate + Orthophosphate + NAD+ <=> 3-Phospho-D-glyceroyl phosphate + NADH + H+ (R01061, EC 1.2.1.12). Catalysed by glyceraldehyde 3-phosphate dehydrogenase (phosphorylating): gap (CKA81_00965).
  D-Fructose 1,6-bisphosphate => D-Fructose 6-phosphate. D-Fructose 1,6-bisphosphate + H2O <=> D-Fructose 6-phosphate + Orthophosphate (R00762, EC 3.1.3.11). Catalysed by fructose-1,6-bisphosphatase I: CKA81_07565.
  D-Fructose 6-phosphate + D-Glyceraldehyde 3-phosphate <=> D-Erythrose 4-phosphate + D-Xylulose 5-phosphate (R01067, EC 2.2.1.1). Catalysed by transketolase: tkt (CKA81_00960).
  D-Erythrose 4-phosphate + D-Fructose 6-phosphate => Sedoheptulose 7-phosphate + D-Glyceraldehyde 3-phosphate. Sedoheptulose 7-phosphate + D-Glyceraldehyde 3-phosphate <=> D-Erythrose 4-phosphate + D-Fructose 6-phosphate (R08575, EC 2.2.1.2). Catalysed by transaldolase: tal (CKA81_09380).
  Sedoheptulose 7-phosphate + D-Glyceraldehyde 3-phosphate <=> D-Ribose 5-phosphate + D-Xylulose 5-phosphate (R01641, EC 2.2.1.1). Catalysed by transketolase: tkt.
  Oxaloacetate => (S)-Malate. (S)-Malate + NAD+ <=> Oxaloacetate + NADH + H+ (R00342, EC 1.1.1.37). Catalysed by malate dehydrogenase: CKA81_08150.
